DTTP biosynthesis in Leptospira brenneri

Class: Pyrimidine metabolism. Proteins placed by automatic annotation (unreviewed entries).

Member: thymidylate synthase (FAD) (EC 2.1.1.148). Genes: thyX (EHQ30_05030, A0A2M9Y6D6)
  dUMP + (6R)-5,10-methylene-5,6,7,8-tetrahydrofolate + NADPH + H(+) = dTMP + (6S)-5,6,7,8-tetrahydrofolate + NADP(+) [RHEA:29043]
